Organism: Lathyrus sativus

Inferred computationally, by protein orthology, from the curated rice pathway; names of forms and residue numbers follow that pathway's proteins.

Steps (the source gives no order; links and order are inferred where one step's product is used by another):

(1) Desaturation of Naringenin
naringenin + 2OG + O2 → apigenin + SUCCA + H2O + CO2
Takes place in: cytosol
Enzyme or catalyst: Homologues of CYP93G1, flavone synthase activity (EC 1.14.20.5)
Where:
  naringenin = (S)-naringenin
  2OG = 2-oxoglutarate(2-)
  SUCCA = succinate(2-)
  Homologues of CYP93G1 = any of gene-LATHSAT_LOCUS29723, gene-LATHSAT_LOCUS29719, gene-LATHSAT_LOCUS28234, gene-LATHSAT_LOCUS10014
Next: step 2

(2) Conversion of apigenein to luteolin
NADPH + apigenin + O2 → H2O + luteolin + NADP+
Takes place in: cytosol

(3) Conversion of chrysoeriol to selgin
Chrysoeriol + O2 + NADPH → H2O + Selgin + NADP+
Takes place in: cytosol
Enzyme or catalyst: Homologues of CYP75B4 [endoplasmic reticulum membrane], flavonoid 3'-monooxygenase activity (EC 1.14.14.82)
Where:
  Chrysoeriol = 4',5,7-trihydroxy-3'-methoxyflavone
  Selgin = 3'-O-methyltricetin
  Homologues of CYP75B4 = any of gene-LATHSAT_LOCUS18442, gene-LATHSAT_LOCUS18438, gene-LATHSAT_LOCUS16666, gene-LATHSAT_LOCUS18440

Members (8): gene-LATHSAT_LOCUS10014, gene-LATHSAT_LOCUS16666, gene-LATHSAT_LOCUS18438, gene-LATHSAT_LOCUS18440, gene-LATHSAT_LOCUS18442, gene-LATHSAT_LOCUS28234, gene-LATHSAT_LOCUS29719, gene-LATHSAT_LOCUS29723

Pathway: Tricin biosynthesis
Plant Reactome R-LST-9609573; GO: flavonoid biosynthetic process (GO:0009813)

Part of: Secondary metabolism